EMBL GEMs Weissella halotolerans DSM 20190: Membrane Metabolism
Organism: Weissella halotolerans DSM 20190
9 reactions and 1 gene.
The model file names no subsystems; reactions are grouped by the subsystem or pathway that their identifiers have in BiGG, VMH, KEGG or MetaCyc, so a group may be only a fragment of its pathway.

1. FASm220
   3 H+ + (S)-Methylmalonyl-CoA + 2 NADPH + Arachidic acid => CO2 + CoA + H2O + 2 NADP+ + Methyl behenic acid  (cytosol)
   Genes: WP_027694541.1

2. FASm240
   3 H+ + (S)-Methylmalonyl-CoA + 2 NADPH + Methyl behenic acid => CO2 + CoA + H2O + 2 NADP+ + Dimethyl lignoceric acid  (cytosol)
   Genes: WP_027694541.1

3. FASm260
   3 H+ + (S)-Methylmalonyl-CoA + 2 NADPH + Dimethyl lignoceric acid => CO2 + CoA + H2O + 2 NADP+ + Tri-methyl hexacosanoate  (cytosol)
   Genes: WP_027694541.1

4. FASm280
   3 H+ + (S)-Methylmalonyl-CoA + 2 NADPH + Tri-methyl hexacosanoate => CO2 + CoA + H2O + 2 NADP+ + Tetra-methyl octacosanoate  (cytosol)
   Genes: WP_027694541.1

5. PDIMAS
   2 H+ + 2 Tetra-methyl octacosanoate + Phthiocerol A => 2 H2O + Phthiocerol dimycocerosate A (Mtb)  (cytosol)

6. PREPTHS
   14 H+ + 2 Malonyl-CoA + 2 (S)-Methylmalonyl-CoA + 10 NADPH + Eicosanoyl-ACP (n-C20:0) => 2 CO2 + 4 CoA + 5 H2O + 10 NADP+ + Phthiocerol precursor bound ACP  (cytosol)

7. PREPHACPH
   H2O + Phthiocerol precursor bound ACP => Acyl carrier protein + H+ + Phthiocerol precursor  (cytosol)

8. PHTHDLS
   H+ + Phthiocerol precursor => CO2 + Phthiodolone  (cytosol)

9. PHTHS
   S-Adenosyl-L-methionine + NADPH + Phthiodolone => S-Adenosyl-L-homocysteine + NADP+ + Phthiocerol A  (cytosol)